Organism: Vibrio maritimus. Proteins placed by automatic annotation (unreviewed entries).

Sub-pathway: S-methyl-5-thio-alpha-D-ribose 1-phosphate from S-methyl-5'-thioadenosine (hydrolase route)
Step 1 of 2: adenosylhomocysteine nucleosidase (EC 3.2.2.9); methylthioadenosine nucleosidase (EC 3.2.2.16). Genes: mtnN (JCM19240_1907, A0A090TB25)
  S-methyl-5'-thioadenosine + H2O = 5-(methylsulfanyl)-D-ribose + adenine [RHEA:13617]
  5'-deoxyadenosine + H2O = 5-deoxy-D-ribose + adenine [RHEA:29859]
  S-adenosyl-L-homocysteine + H2O = S-(5-deoxy-D-ribos-5-yl)-L-homocysteine + adenine [RHEA:17805]
Step 1 of 2: adenosylhomocysteine nucleosidase (EC 3.2.2.9). Genes: JCM19235_4958 (A0A090S1S4)
  5'-deoxyadenosine + H2O = 5-deoxy-D-ribose + adenine [RHEA:29859]

Pathway: L-methionine biosynthesis via salvage pathway (amino-acid biosynthesis) in Vibrio maritimus.
